Clusters of the STRING functional association network
Organism: Arachis hypogaea

Mixed, incl. Meiosis-specific protein ASY3-like, and Pentatricopeptide repeat-containing protein At5g10690-like: Ahy_B09g095087, Ahy_B08g091731, Ahy_B05g079203, Ahy_A09g045106, Ahy_A03g011474
Mixed, incl. Signaling by Hippo, and Protein kinase, C-terminal: Ahy_B10g100306, Ahy_B09g099768, Ahy_B08g092533, Ahy_A03g013839, Ahy_B03g068646, Ahy_B02g058682, Ahy_A10g047450, Ahy_A08g038726, Ahy_A08g040292, Ahy_A06g030491, Ahy_A06g030649, Ahy_A05g022245, Ahy_A04g021090, Ahy_A03g017027, Ahy_A02g006957, Ahy_A01g003757
Transcriptional regulator of RNA polII, SAGA, subunit, and F-box associated (FBA) domain: Ahy_B06g083955, Ahy_B06g085450, Ahy_B04g069291, Ahy_B01g051852, Ahy_A06g030312
Mixed, incl. Transglycosylase SLT domain, and AtDRB-like, second double-stranded RNA binding domain, plant: A0A444WPM0, Ahy_B10g105084, Ahy_B10g106371, Ahy_B08g090762, Ahy_B08g093077, Ahy_B06g081143, Ahy_B06g085983, Ahy_B05g078774, Ahy_B04g069801, Ahy_B04g070262, Ahy_B04g071995, Ahy_B01g056339, Ahy_A10g046903, Ahy_A09g042500, Ahy_A07g035873, Ahy_A06g027461, Ahy_A06g030086, Ahy_A02g006210, Ahy_A02g010081, Ahy_A01g000556
Mixed, incl. Transglycosylase SLT domain, and AtDRB-like, second double-stranded RNA binding domain, plant: Ahy_B10g105084, Ahy_B08g090762, Ahy_B06g081143, Ahy_B05g078774, Ahy_B04g070262, Ahy_B04g071995, Ahy_B01g056339, Ahy_A09g042500, Ahy_A07g035873, Ahy_A06g027461, Ahy_A02g010081, Ahy_A01g000556
Mixed, incl. Uncharacterized protein At3g49055-like, and AtDRB-like, second double-stranded RNA binding domain, plant: Ahy_B06g081143, Ahy_B04g070262, Ahy_B04g071995, Ahy_B01g056339, Ahy_A09g042500, Ahy_A01g000556
Mixed, incl. Signaling by Hippo, and Mo25-like: Ahy_B09g099768, Ahy_B08g092533, Ahy_A10g047450, Ahy_A03g017027, Ahy_A02g006957, Ahy_A01g003757
Mixed, incl. Sey1/RHD3-like, three-helix bundle domain, and Receptor-like protein kinase FERONIA-like: A0A444WPM0, Ahy_B10g106371, Ahy_B08g093077, Ahy_B04g069801, Ahy_A10g046903, Ahy_A02g006210
Mixed, incl. ODR-4-like, and Armadillo/beta-catenin-like repeat: Ahy_B07g086563, Ahy_B07g086973, Ahy_B06g081366, Ahy_A10g046783, Ahy_A07g033288, Ahy_A07g036685, Ahy_A06g027609, Ahy_A01g003991
Mostly uncharacterized, incl. Putative lipid-transfer protein DIR1-like, and Embryo-specific ATS3: A0A444WSR1, Ahy_B10g104739, Ahy_B09g098666, Ahy_B08g088989, Ahy_B08g093051, Ahy_B08g094283, Ahy_B06g080157, Ahy_B06g081317, Ahy_B06g082112, Ahy_A06g028172, Ahy_B05g074150, Ahy_B04g071586, Ahy_B04g071842, Ahy_B02g057206, Ahy_B02g060874, Ahy_B01g052797, Ahy_A10g048453, Ahy_A10g050397, Ahy_A09g041572, Ahy_A09g041630, Ahy_A09g041629, Ahy_A08g039054, Ahy_A08g039505, Ahy_A08g040327, Ahy_A08g040836, Ahy_A07g036055, Ahy_A07g037044, Ahy_A06g026070, Ahy_A06g028595, Ahy_A06g029089, Ahy_A06g029863, Ahy_A06g030821, Ahy_A05g023889, Ahy_A04g019990, Ahy_A04g020503, Ahy_A04g021233, Ahy_A03g011801, Ahy_A03g014060, Ahy_A02g006533, Ahy_A02g007014, Ahy_A02g008744, Ahy_A02g009500, Ahy_A01g001214, Ahy_A01g003637, Ahy_A01g004031, Ahy_A01g004407
Mostly uncharacterized, incl. Putative lipid-transfer protein DIR1-like, and Embryo-specific ATS3: Ahy_B10g104739, Ahy_B09g098666, Ahy_B08g088989, Ahy_B06g080157, Ahy_B06g081317, Ahy_B06g082112, Ahy_A06g028172, Ahy_B05g074150, Ahy_B04g071586, Ahy_B04g071842, Ahy_B02g057206, Ahy_B02g060874, Ahy_A10g048453, Ahy_A10g050397, Ahy_A09g041572, Ahy_A09g041630, Ahy_A09g041629, Ahy_A08g039505, Ahy_A08g040327, Ahy_A08g040836, Ahy_A07g036055, Ahy_A07g037044, Ahy_A06g026070, Ahy_A06g028595, Ahy_A06g029089, Ahy_A06g029863, Ahy_A06g030821, Ahy_A05g023889, Ahy_A04g019990, Ahy_A04g020503, Ahy_A04g021233, Ahy_A03g011801, Ahy_A03g014060, Ahy_A02g006533, Ahy_A02g007014, Ahy_A02g008744, Ahy_A02g009500, Ahy_A01g001214, Ahy_A01g003637, Ahy_A01g004031, Ahy_A01g004407
Mostly uncharacterized, incl. Embryo-specific ATS3, and Putative lipid-transfer protein DIR1-like: Ahy_B10g104739, Ahy_B09g098666, Ahy_B08g088989, Ahy_B06g081317, Ahy_B06g082112, Ahy_A06g028172, Ahy_B05g074150, Ahy_B04g071586, Ahy_B04g071842, Ahy_B02g057206, Ahy_B02g060874, Ahy_A10g048453, Ahy_A09g041572, Ahy_A09g041630, Ahy_A09g041629, Ahy_A08g039505, Ahy_A08g040836, Ahy_A07g036055, Ahy_A07g037044, Ahy_A06g026070, Ahy_A06g028595, Ahy_A06g029863, Ahy_A06g030821, Ahy_A05g023889, Ahy_A04g019990, Ahy_A04g021233, Ahy_A03g011801, Ahy_A03g014060, Ahy_A02g006533, Ahy_A02g007014, Ahy_A02g008744, Ahy_A02g009500, Ahy_A01g001214, Ahy_A01g004407
Mostly uncharacterized, incl. Vitamin K epoxide reductase family, and Protein BIC: Ahy_B10g104739, Ahy_B09g098666, Ahy_B06g082112, Ahy_A06g028172, Ahy_B05g074150, Ahy_B04g071586, Ahy_B04g071842, Ahy_A09g041630, Ahy_A09g041629, Ahy_A08g039505, Ahy_A08g040836, Ahy_A07g036055, Ahy_A07g037044, Ahy_A06g026070, Ahy_A06g028595, Ahy_A06g029863, Ahy_A06g030821, Ahy_A04g019990, Ahy_A04g021233, Ahy_A03g011801, Ahy_A02g006533, Ahy_A02g007014, Ahy_A02g009500, Ahy_A01g001214, Ahy_A01g004407
Mostly uncharacterized, incl. Vitamin K epoxide reductase family, and Protein BIC: Ahy_B09g098666, Ahy_B06g082112, Ahy_A06g028172, Ahy_B04g071842, Ahy_A09g041629, Ahy_A08g039505, Ahy_A08g040836, Ahy_A06g029863, Ahy_A06g030821, Ahy_A04g019990, Ahy_A04g021233, Ahy_A03g011801, Ahy_A02g006533, Ahy_A02g007014, Ahy_A02g009500, Ahy_A01g001214
Mixed, incl. Vitamin K epoxide reductase family, and Protein BIC: Ahy_B09g098666, Ahy_A06g028172, Ahy_B04g071842, Ahy_A08g039505, Ahy_A08g040836, Ahy_A06g030821, Ahy_A04g021233, Ahy_A03g011801, Ahy_A02g009500, Ahy_A01g001214
Mixed, incl. Vitamin K epoxide reductase family, and Protein LITTLE ZIPPER: Ahy_A06g028172, Ahy_B04g071842, Ahy_A08g040836, Ahy_A03g011801, Ahy_A02g009500
Mixed, incl. Uncharacterized membrane protein At3g27390-like, and Putative lipid-transfer protein DIR1-like: Ahy_B06g082112, Ahy_A09g041629, Ahy_A06g029863, Ahy_A04g019990, Ahy_A02g006533, Ahy_A02g007014
Mixed, incl. Ammonia ligase activity, and Response to strigolactone: Ahy_B10g104739, Ahy_B04g071586, Ahy_A09g041630, Ahy_A07g037044, Ahy_A06g026070, Ahy_A06g028595, Ahy_A01g004407
Mixed, incl. Glycine-rich domain-containing protein-like, and Petal formation-expressed: Ahy_B06g081317, Ahy_B02g060874, Ahy_A10g048453, Ahy_A09g041572, Ahy_A03g014060, Ahy_A02g008744
Mixed, incl. Putative lipid-transfer protein DIR1-like: Ahy_B06g080157, Ahy_A10g050397, Ahy_A08g040327, Ahy_A01g003637, Ahy_A01g004031
Mixed, incl. ABC-type xenobiotic transporter activity, and Sesquiterpenoid and triterpenoid biosynthesis: A0A444WSR1, Ahy_B08g093051, Ahy_B08g094283, Ahy_B01g052797, Ahy_A08g039054
Mixed, incl. Signaling by Hippo, and Protein kinase, C-terminal: Ahy_B10g100306, Ahy_A03g013839, Ahy_B03g068646, Ahy_B02g058682, Ahy_A06g030491, Ahy_A06g030649, Ahy_A05g022245
Mostly uncharacterized, incl. Lipoxygenase pathway, and Negative regulation of DNA-templated transcription, initiation: Ahy_B09g094978, Ahy_B06g080439, Ahy_B04g073704, Ahy_B02g057195, Ahy_A10g048275, Ahy_A07g033537, Ahy_A07g035154, Ahy_A07g037385, Ahy_A05g024074, Ahy_A03g014032, Ahy_A02g005609, Ahy_A02g007172
Mixed, incl. Negative regulation of DNA-templated transcription, initiation, and Embryo-specific protein 3, (ATS3): Ahy_B09g094978, Ahy_B04g073704, Ahy_B02g057195, Ahy_A07g037385, Ahy_A03g014032
Mostly uncharacterized, incl. SOB-five-Like (SOFL) family, and Pathogenesis-related protein Bet v I family: A0A444WNA4, A0A444WNP2, Ahy_B09g099543, Ahy_B09g099982, Ahy_B09g100024, Ahy_B08g089996, Ahy_B08g090253, Ahy_B08g090277, Ahy_B08g092247, Ahy_B08g094437, Ahy_B04g069377, Ahy_B02g057194, Ahy_B02g057178, Ahy_B02g057187, Ahy_B02g057193, Ahy_B02g057185, Ahy_B02g057177, Ahy_B02g059336, Ahy_B01g053401, Ahy_B01g054190, Ahy_A09g042191, Ahy_A09g042236, Ahy_A09g042419, Ahy_A08g037889, Ahy_A08g038406, Ahy_A08g039062, Ahy_A08g040432, Ahy_A07g031759, Ahy_A07g031749, Ahy_A05g021800, Ahy_A05g023048, Ahy_A05g025090, Ahy_A04g017289, Ahy_A04g017327, Ahy_A04g017337, Ahy_A04g018047, Ahy_A04g021318, Ahy_A01g002440, Ahy_A01g003103
Mostly uncharacterized, incl. Pathogenesis-related protein Bet v I family, and SOB-five-Like (SOFL) family: A0A444WNA4, A0A444WNP2, Ahy_B09g099543, Ahy_B09g099982, Ahy_B08g090253, Ahy_B08g090277, Ahy_B08g092247, Ahy_B08g094437, Ahy_B04g069377, Ahy_B02g057178, Ahy_B02g057193, Ahy_B02g057177, Ahy_B02g059336, Ahy_B01g053401, Ahy_A09g042191, Ahy_A09g042236, Ahy_A09g042419, Ahy_A08g037889, Ahy_A08g038406, Ahy_A08g039062, Ahy_A08g040432, Ahy_A07g031759, Ahy_A07g031749, Ahy_A05g021800, Ahy_A05g023048, Ahy_A05g025090, Ahy_A04g017337, Ahy_A04g018047
Mostly uncharacterized, incl. Domain of unknown function (DUF4408), and Pathogenesis-related protein Bet v I family: A0A444WNA4, A0A444WNP2, Ahy_B09g099982, Ahy_B08g090253, Ahy_B08g090277, Ahy_B08g092247, Ahy_B08g094437, Ahy_B04g069377, Ahy_B02g057178, Ahy_B02g057193, Ahy_B02g057177, Ahy_B02g059336, Ahy_A09g042191, Ahy_A08g037889, Ahy_A08g038406, Ahy_A08g039062, Ahy_A08g040432, Ahy_A07g031749, Ahy_A05g021800, Ahy_A05g025090, Ahy_A04g018047
Mostly uncharacterized, incl. GS domain, and Domain of unknown function (DUF4408): A0A444WNA4, A0A444WNP2, Ahy_B09g099982, Ahy_B08g092247, Ahy_B08g094437, Ahy_B04g069377, Ahy_B02g057178, Ahy_B02g057193, Ahy_A09g042191, Ahy_A08g037889, Ahy_A08g039062, Ahy_A08g040432, Ahy_A07g031749, Ahy_A05g021800, Ahy_A05g025090
Mixed, incl. GS domain, and Mature ribosome assembly: Ahy_B08g092247, Ahy_B08g094437, Ahy_A08g037889, Ahy_A08g039062, Ahy_A05g025090
Mixed, incl. Domain of unknown function (DUF4408), and Pathogenesis-related protein Bet v I family: A0A444WNP2, Ahy_B04g069377, Ahy_B02g057178, Ahy_A09g042191, Ahy_A08g040432, Ahy_A07g031749, Ahy_A05g021800
Mixed, incl. Domain of unknown function (DUF4408), and Pathogenesis-related protein Bet v I family: Ahy_B08g090253, Ahy_B08g090277, Ahy_B02g057177, Ahy_B02g059336, Ahy_A08g038406, Ahy_A04g018047
Mixed, incl. SOB-five-Like (SOFL) family, and Chromosome, centromeric region: Ahy_B09g100024, Ahy_B08g089996, Ahy_B02g057194, Ahy_B02g057185, Ahy_B01g054190, Ahy_A04g017289, Ahy_A04g021318
Mostly uncharacterized, incl. RING-H2 finger protein ATL20-22-like, and U1-like zinc finger: A0A444WV64, A0A444WVD4, A0A444WVZ1, Ahy_B09g095528, Ahy_B06g080475, Ahy_B06g085846, Ahy_B05g073975, Ahy_B04g071849, Ahy_B02g057201, Ahy_B01g055176, Ahy_A08g038046, Ahy_A08g040815, Ahy_A07g034038, Ahy_A06g026936, Ahy_A05g021971, Ahy_A05g021973, Ahy_A04g018190, Ahy_A02g005997
Mixed, incl. RING-H2 finger protein ATL20-22-like, and U1-like zinc finger: A0A444WVD4, Ahy_B09g095528, Ahy_B06g080475, Ahy_B06g085846, Ahy_B05g073975, Ahy_B01g055176, Ahy_A08g038046, Ahy_A07g034038, Ahy_A05g021971, Ahy_A04g018190, Ahy_A02g005997
Mixed, incl. U1-like zinc finger, and RING-H2 finger protein ATL20-22-like: Ahy_B09g095528, Ahy_B06g080475, Ahy_B06g085846, Ahy_B01g055176, Ahy_A08g038046, Ahy_A04g018190
Mixed, incl. Coumarin metabolic process, and Terpene cyclases, class 1, plant: A0A444WVZ1, Ahy_B04g071849, Ahy_A08g040815, Ahy_A06g026936, Ahy_A05g021973
Mixed, incl. Protein NLP, PB1 domain, and Myosin tail binding: Ahy_B06g079987, Ahy_B05g078512, Ahy_A09g046619, Ahy_A06g026504, Ahy_A05g021958, Ahy_A05g025116, Ahy_A04g017301
Quinoprotein amine dehydrogenase, beta chain-like, and Plant lipid transfer protein / seed storage protein / trypsin-alpha amylase inhibitor domain family: Ahy_B06g080002, Ahy_B05g073984, Ahy_B01g051491, Ahy_B01g056236, Ahy_A06g026545
Mostly uncharacterized, incl. Regulation of cellular defense response, and Mannan metabolic process: Ahy_B10g101071, Ahy_B09g094593, Ahy_B09g094752, Ahy_B09g095731, Ahy_B08g089498, Ahy_B06g080431, Ahy_B06g080460, Ahy_B06g082288, Ahy_B05g073973, Ahy_B05g074005, Ahy_B04g070043, Ahy_B03g063205, Ahy_B03g065816, Ahy_B03g068381, Ahy_A10g051091, Ahy_A07g036285, Ahy_A06g026990, Ahy_A06g030723, Ahy_A05g021988, Ahy_A04g017291, Ahy_A04g020644, Ahy_A03g011547, Ahy_A03g016242, Ahy_A02g005101, Ahy_A02g007899, Ahy_A01g000616
Mixed, incl. Regulation of cellular defense response, and Mannan metabolic process: Ahy_B10g101071, Ahy_B09g094593, Ahy_B09g094752, Ahy_B08g089498, Ahy_B06g080431, Ahy_B05g074005, Ahy_B04g070043, Ahy_A10g051091, Ahy_A07g036285, Ahy_A06g026990, Ahy_A06g030723, Ahy_A04g017291, Ahy_A04g020644, Ahy_A03g011547, Ahy_A03g016242, Ahy_A02g007899, Ahy_A01g000616
